Pathway: Carbon fixation pathways in prokaryotes - Mageeibacillus indolicus
KEGG pathway clo00720
Organism: Mageeibacillus indolicus (Prokaryotes > Bacteria > Clostridia > Mageeibacillus)
The steps and any description are KEGG's general ones. This genome's genes are matched to them by orthology.
Class: Metabolism > Energy metabolism

Carbon fixation is an important pathway for autotrophs living in various environments. Plants and cyanobacteria fix CO2 as organic compounds using solar energy mainly by the reductive pentose phosphate cycle (also called Calvin cycle, Calvin-Benson cycle, or Calvin-Benson-Bassham cycle). There are, at least, five additional carbon fixation pathways known to exist in autotrophic bacteria and archaea, which differ in reducing compounds, energy source, and oxygen sensitivity of enzymes. (i) The reductive citric acid cycle (Arnon-Buchanan cycle) is found in microaerophiles and anaerobes, such as green sulfur bacteria. In one complete turn of this cycle, four molecules of CO2 are fixed by the enzymes that are sensitive to oxygen, resulting in the production of one molecule of oxaloacetate, which is itself an intermediate of the cycle. (ii) The reductive acetyl-CoA pathway (Wood-Ljungdahl pathway) is found in strictly anaerobic bacteria and archaea (Proteobacteria, Planctomycetes, Spirochaetes, and Euryarchaeota), some of which are methane-forming. A bifunctional enzyme, carbon monoxide dehydrogenase/acetyl-CoA synthase, catalyzes the reactions from CO2 to CO and from CO2 to a methyl group, and then to generate acetyl-CoA. (iii) The 3-hydroxypropionate bicycle is found in some green non-sulphur bacteria of the family Chloroflexaceae. In one complete turn of this bicycle, three molecules of bicarbonate are converted into one molecule of pyruvate. In addition, this bicycle provides the secondary benefit of useful intermediates for biosynthesis: acetyl-CoA, glyoxylate, and succinyl-CoA. (iv) The hydroxypropionate-hydroxybutyrate cycle is found in aerobic Crenarchaeota, Acidianus, Metallosphaera, and Sulfolobales. Some of the intermediates and the carboxylation reactions are the same as in the 3-hydroxypropionate bicycle. One complete turn of this cycle generates two molecules of acetyl-CoA, one of which is reutilized in the the cycle and the other is removed for cell material biosynthesis. (v) The dicarboxylate-hydroxybutyrate cycle was named after its intermediates: succinate (a kind of dicarboxylate) and hydroxybutyrate. This cycle has been found only in Ignicoccus hospitals, a strictly anaerobic hyperthermophilic archaea. Recent genome study suggests that this cycle may exist in Desulfurococcales (to which Ignicoccus belongs) and Thermoproteales (a taxon close to the origin of archaea). The first half of the cycle, from acetyl-CoA to succinate-CoA, corresponds to the reductive citric acid cycle and the latter half of the cycle, from succinate-CoA to two molecules of acetyl-CoA, corresponds to the hydroxypropionate-hydroxybutyrate cycle.

Phosphate acetyltransferase-acetate kinase pathway, acetyl-CoA => acetate (module M00579, complete in this genome):
Step 1: Acetyl-CoA <=> Acetyl phosphate. Acetyl-CoA + Orthophosphate <=> CoA + Acetyl phosphate (R00230, EC 2.3.1.8). Catalysed by phosphate acetyltransferase: pta (HMPREF0868_1317).
Step 2: Acetyl phosphate <=> Acetate. ATP + Acetate <=> ADP + Acetyl phosphate (R00315, EC 2.7.2.1). Catalysed by acetate kinase: ackA (HMPREF0868_1316).

Further reactions:
- Fumarate <=> (S)-Malate. (S)-Malate <=> Fumarate + H2O (R01082, EC 4.2.1.2). Catalysed by fumarate hydratase, class II: fumC (HMPREF0868_0385).
- Acetyl-CoA => Pyruvate. 2 Reduced ferredoxin + Acetyl-CoA + CO2 + 2 H+ <=> 2 Oxidized ferredoxin + Pyruvate + CoA (R01196, EC 1.2.7.1). Catalysed by pyruvate-ferredoxin/flavodoxin oxidoreductase: nifJ (HMPREF0868_0613).
- Acetyl-CoA => Pyruvate. Pyruvate + CoA + Oxidized flavodoxin <=> Acetyl-CoA + CO2 + Reduced flavodoxin (R10866, EC 1.2.8.1). Catalysed by pyruvate-ferredoxin/flavodoxin oxidoreductase: nifJ.
- Pyruvate => Phosphoenolpyruvate. ATP + Pyruvate + Orthophosphate <=> AMP + Phosphoenolpyruvate + Diphosphate (R00206, EC 2.7.9.1). Catalysed by pyruvate, orthophosphate dikinase: ppdK (HMPREF0868_1481).
- Formate + Tetrahydrofolate => 10-Formyltetrahydrofolate. Tetrahydrofolate + Formate + ATP <=> ADP + Orthophosphate + 10-Formyltetrahydrofolate (R00943, EC 6.3.4.3). Catalysed by formate--tetrahydrofolate ligase: fhs (HMPREF0868_0768).
- 10-Formyltetrahydrofolate => 5,10-Methenyltetrahydrofolate. 5,10-Methenyltetrahydrofolate + H2O <=> 10-Formyltetrahydrofolate + H+ (R01655, EC 3.5.4.9). Catalysed by methylenetetrahydrofolate dehydrogenase (NADP+) / methenyltetrahydrofolate cyclohydrolase: folD (HMPREF0868_0629).
- 5,10-Methenyltetrahydrofolate => 5,10-Methylenetetrahydrofolate. 5,10-Methylenetetrahydrofolate + NADP+ <=> 5,10-Methenyltetrahydrofolate + NADPH (R01220, EC 1.5.1.5). Catalysed by methylenetetrahydrofolate dehydrogenase (NADP+) / methenyltetrahydrofolate cyclohydrolase: folD.

Modules complete in this genome:
- Phosphate acetyltransferase-acetate kinase pathway, acetyl-CoA => acetate (M00579)
